Quorum sensing - Aggregatibacter actinomycetemcomitans D11S-1
KEGG pathway aat02024
Organism: Aggregatibacter actinomycetemcomitans D11S-1 (Prokaryotes > Bacteria > other Gammaproteobacteria > Aggregatibacter)
Genes are placed on KEGG's reference pathway by orthology. The organism may not use every step.
Class: Cellular Processes > Cellular community - prokaryotes

[Interactions and regulation (reference wiring, genes placed by orthology)]
  D11S_1137 [qseC] activates D11S_1136 [qseB] by phosphorylation.
  D11S_0183 [luxS] is linked to R-THMF (relation type not given).
  R-THMF is linked to D11S_1397 [lsrR] (relation type not given).
  D11S_1397 [lsrR] represses expression of D11S_1396 [lsrA], D11S_1393 [lsrB], D11S_1395 [lsrC], D11S_1394 [lsrD], D11S_1392 [lsrF], D11S_1391 [lsrG], D11S_1398 [lsrK] and D11S_1397 [lsrR].

[Genes]
  D11S_0183: S-ribosylhomocysteinase [K07173; EC 4.4.1.21]
  D11S_0959: RNA-binding protein Hfq [K03666]
  D11S_1370: anthranilate synthase subunit I [K01657; EC 4.1.3.27]
  D11S_0986: phospho-2-dehydro-3-deoxyheptonate aldolase [K01626; EC 2.5.1.54]
  D11S_1137: sensor protein QseC [K07645; EC 2.7.13.3]
  D11S_1136: transcriptional regulator [K07666]
  D11S_1393: autoinducer 2-binding protein lsrB [K10555]
  D11S_1395: ABC transporter permease [K10556]
  D11S_1394: autoinducer 2 import system permease LsrD [K10557]
  D11S_1396: ABC transporter ATP-binding protein [K10558]
  D11S_1398: autoinducer kinase [K11216; EC 2.7.1.189]
  D11S_1397: transcriptional regulator LsrR [K11531]
  D11S_1392: autoinducer 2 aldolase [K08321; EC 2.3.1.245]
  D11S_1391: autoinducer-2 (AI-2) modifying protein LsrG [K11530; EC 5.3.1.32]
  D11S_1217: potassium transporter Trk [K02055]
  D11S_1216: spermidine/putrescine ABC transporter permease [K02053]
  D11S_1215: spermidine/putrescine ABC transporter permease [K02054]
  D11S_1214: ABC transporter ATP-binding protein [K02052]
  D11S_1678: long-chain fatty acid--CoA ligase [K01897; EC 6.2.1.3]
  D11S_2125: long-chain fatty acid--CoA ligase [K01897; EC 6.2.1.3]
  D11S_0444: cyclic AMP receptor protein [K10914]
  D11S_1693: GTP cyclohydrolase [K01497; EC 3.5.4.25]
  ribD (D11S_1108): 5-amino-6-(5-phosphoribosylamino)uracil reductase [K11752; EC 3.5.4.26, 1.1.1.193]
  oppB (D11S_1884): oligopeptide transporter permease [K15581]
  D11S_1885: peptide ABC transporter permease [K15582]
  oppD (D11S_1886): oligopeptide transporter ATP-binding component [K15583]
  D11S_1887: peptide ABC transporter ATP-binding protein [K10823]
  D11S_0978: hypothetical protein [K02035]
  D11S_1967: membrane protein insertase [K03217]
  D11S_0056: preprotein translocase subunit SecE [K03073]
  D11S_0824: preprotein translocase subunit SecG [K03075]
  secY (D11S_0567): preprotein translocase subunit SecY [K03076]
  D11S_1806: putative membrane protein [K03210]
  secA (D11S_0461): preprotein translocase subunit SecA [K03070; EC 7.4.2.8]
  D11S_0157: cell division protein FtsY [K03110]
  D11S_0305: preprotein translocase subunit SecB [K03071]
  D11S_0484: signal recognition particle [K03106; EC 3.6.5.4]
